Protein homeostasis > proteolysis > serine-type peptidase activities > chloroplast Clp-type protease complex > adaptor component ClpS
Oryza brachyantha, MapMan bin assignment (PLAZA 5.0)

Identifier: 19.4.2.9.6
Parent bin: Protein homeostasis > proteolysis > serine-type peptidase activities > chloroplast Clp-type protease complex

Genes assigned to this bin (1):
- LOC102702777 (ATP-dependent Clp protease adapter protein CLPS1, chloroplastic)
